Sucrose metabolism in Streptococcus ictaluri 707-05

Class: Glycan biosynthesis. Proteins placed by automatic annotation (unreviewed entries).

Other members. Genes: STRIC_0840 (G5JZX6)
